Organism: Paracoccus yeei. Proteins placed by automatic annotation (unreviewed entries).

Sub-pathway: UDP-N-acetyl-alpha-D-glucosamine from N-acetyl-alpha-D-glucosamine 1-phosphate
Step 1 of 1: UDP-N-acetylglucosamine diphosphorylase (EC 2.7.7.23); glucosamine-1-phosphate N-acetyltransferase (EC 2.3.1.157). Genes: glmU (A6J80_14945, A0A1V0GUJ6)
  N-acetyl-alpha-D-glucosamine 1-phosphate + UTP + H(+) = UDP-N-acetyl-alpha-D-glucosamine + diphosphate [RHEA:13509]
  alpha-D-glucosamine 1-phosphate + acetyl-CoA = N-acetyl-alpha-D-glucosamine 1-phosphate + CoA + H(+) [RHEA:13725]

Pathway: UDP-N-acetyl-alpha-D-glucosamine biosynthesis (nucleotide-sugar biosynthesis) in Paracoccus yeei.
